Organism: Musa acuminata
Source: MapMan bin assignment (PLAZA 5.0)

Genes assigned to this bin (2):
- Ma04_g23630
- Ma05_g10180

MapMan bin: Carbohydrate metabolism > nucleotide sugar biosynthesis > nucleotide rhamnose biosynthesis > dTDP-rhamnose synthase (NRS-ER)
Identifier: 3.13.6.2
Parent bin: Carbohydrate metabolism > nucleotide sugar biosynthesis > nucleotide rhamnose biosynthesis
